A KEGG organism pathway
Organism: Runella rosea (Prokaryotes > Bacteria > Bacteroidota > Runella)
Genes are placed on KEGG's reference pathway by orthology. The organism may not use every step.

[Reaction sequence 1]
1. Pyruvate => (R)-2-Methylmalate. Acetyl-CoA + Pyruvate + H2O <=> (R)-2-Methylmalate + CoA (R07399, EC 2.3.3.21). Catalysed by (R)-citramalate synthase: DR864_21740.
2. (R)-2-Methylmalate <=> 2-Methylmaleate. (R)-2-Methylmalate <=> 2-Methylmaleate + H2O (R03896, EC 4.2.1.35). Catalysed by 3-isopropylmalate/(R)-2-methylmalate dehydratase large subunit: leuC (DR864_21730); 3-isopropylmalate/(R)-2-methylmalate dehydratase small subunit: leuD (DR864_21735).
3. 2-Methylmaleate <=> D-erythro-3-Methylmalate. 2-Methylmaleate + H2O <=> D-erythro-3-Methylmalate (R03898, EC 4.2.1.35). Catalysed by 3-isopropylmalate/(R)-2-methylmalate dehydratase large subunit: leuC; 3-isopropylmalate/(R)-2-methylmalate dehydratase small subunit: leuD.
4. D-erythro-3-Methylmalate <=> 2-Oxobutanoate. 2-Oxobutanoate + CO2 + NADH + H+ <=> D-erythro-3-Methylmalate + NAD+ (R00994, EC 1.1.1.85). Catalysed by 3-isopropylmalate dehydrogenase: leuB (DR864_21745).

[Further reactions]
  Pyruvate => Parapyruvate. Parapyruvate <=> 2 Pyruvate (R00008, EC 4.1.3.17). Catalysed by 4-hydroxy-4-methyl-2-oxoglutarate aldolase: DR864_16590.
  Pyruvate => (S)-2-Acetolactate. (S)-2-Acetolactate + CO2 <=> 2 Pyruvate (R00226, EC 2.2.1.6). Catalysed by acetolactate synthase I/II/III large subunit: ilvB (DR864_21690); acetolactate synthase I/III small subunit: ilvN (DR864_21695).
  Itaconate <=> Itaconyl-CoA. ATP + Itaconate + CoA <=> ADP + Orthophosphate + Itaconyl-CoA (R02404, EC 6.2.1.5). Catalysed by succinyl-CoA synthetase alpha subunit: DR864_08245; succinyl-CoA synthetase beta subunit: DR864_02070.

Name of this pathway: C5-Branched dibasic acid metabolism - Runella rosea
KEGG pathway run00660
Class: Metabolism > Carbohydrate metabolism

[Modules complete in this genome]
  Isoleucine biosynthesis, pyruvate => 2-oxobutanoate (M00535)
